# DNA damage response > DNA damage sensing and signalling > ATR pathway > ATR-ATRIP transducer kinase complex > kinase component ATR

Organism: Lotus japonicus
Source: MapMan bin assignment (MapMan store resource 543)

Genes assigned to this bin (1):
- lotjagi5g1v0351400

Identifier: 14.1.2.3.1
Parent bin: DNA damage response > DNA damage sensing and signalling > ATR pathway > ATR-ATRIP transducer kinase complex
